Clusters of the STRING functional association network
Organism: Tilletiopsis washingtonensis

Transcription factor TFIIH core complex: FA09DRAFT_344595, FA09DRAFT_332689, FA09DRAFT_331396, FA09DRAFT_338996, FA09DRAFT_314617
Short-chain dehydrogenase/reductase, conserved site, and Malonyl-CoA ACP transacylase, ACP-binding: FA09DRAFT_363441, FA09DRAFT_363099, FA09DRAFT_331706, FA09DRAFT_332153, FA09DRAFT_302931, FA09DRAFT_331478, FA09DRAFT_300596, FA09DRAFT_298592, FA09DRAFT_334790, FA09DRAFT_329962, FA09DRAFT_91805, FA09DRAFT_330806, FA09DRAFT_325255, FA09DRAFT_329336, FA09DRAFT_329536, FA09DRAFT_329644, FA09DRAFT_328852, FA09DRAFT_328468, FA09DRAFT_359322, FA09DRAFT_328481, FA09DRAFT_288015, FA09DRAFT_358019
Mixed, incl. Enoyl-(Acyl carrier protein) reductase, and Malonyl-CoA ACP transacylase, ACP-binding: FA09DRAFT_363441, FA09DRAFT_363099, FA09DRAFT_331706, FA09DRAFT_332153, FA09DRAFT_298592, FA09DRAFT_334790, FA09DRAFT_91805, FA09DRAFT_330806, FA09DRAFT_325255, FA09DRAFT_329336, FA09DRAFT_329536, FA09DRAFT_329644, FA09DRAFT_328468, FA09DRAFT_359322, FA09DRAFT_328481, FA09DRAFT_288015
Mixed, incl. Enoyl-(Acyl carrier protein) reductase, and Malonyl-CoA ACP transacylase, ACP-binding: FA09DRAFT_363441, FA09DRAFT_332153, FA09DRAFT_298592, FA09DRAFT_334790, FA09DRAFT_91805, FA09DRAFT_330806, FA09DRAFT_325255, FA09DRAFT_329336, FA09DRAFT_329536, FA09DRAFT_329644, FA09DRAFT_328468
Malonyl-CoA ACP transacylase, ACP-binding, and Short chain dehydrogenase: FA09DRAFT_91805, FA09DRAFT_325255, FA09DRAFT_329336, FA09DRAFT_329536, FA09DRAFT_329644
Mixed, incl. Trans-enoyl reductase-like, and Survival protein SurE: FA09DRAFT_335210, FA09DRAFT_331627, FA09DRAFT_301759, FA09DRAFT_331679, FA09DRAFT_331993, FA09DRAFT_359842, FA09DRAFT_316605, FA09DRAFT_327936, FA09DRAFT_327599, FA09DRAFT_342142, FA09DRAFT_327491
Survival protein SurE, and Zinc-binding dehydrogenase: FA09DRAFT_331993, FA09DRAFT_359842, FA09DRAFT_316605, FA09DRAFT_327936, FA09DRAFT_327491
Mixed, incl. NADPH binding, and Lactonase, 7-bladed beta-propeller: FA09DRAFT_361299, FA09DRAFT_299183, FA09DRAFT_306467, FA09DRAFT_329753, FA09DRAFT_359050
Alcohol dehydrogenase-like, N-terminal, and Short-chain dehydrogenase/reductase SDR: FA09DRAFT_342028, FA09DRAFT_303007, FA09DRAFT_341962, FA09DRAFT_323253, FA09DRAFT_340862, FA09DRAFT_331745, FA09DRAFT_302973, FA09DRAFT_147911, FA09DRAFT_320914, FA09DRAFT_332500, FA09DRAFT_331503, FA09DRAFT_346792, FA09DRAFT_330860, FA09DRAFT_339075, FA09DRAFT_297199, FA09DRAFT_329944, FA09DRAFT_329487, FA09DRAFT_307089, FA09DRAFT_342984, FA09DRAFT_325203, FA09DRAFT_338534, FA09DRAFT_328540, FA09DRAFT_345787, FA09DRAFT_337957, FA09DRAFT_328877, FA09DRAFT_327993, FA09DRAFT_117411, FA09DRAFT_358287, FA09DRAFT_113973, FA09DRAFT_315104, FA09DRAFT_342186, FA09DRAFT_327997, FA09DRAFT_328239
Mixed, incl. Alcohol dehydrogenase-like, N-terminal, and Protein of unknown function DUF1275: FA09DRAFT_303007, FA09DRAFT_341962, FA09DRAFT_323253, FA09DRAFT_340862, FA09DRAFT_331745, FA09DRAFT_302973, FA09DRAFT_147911, FA09DRAFT_320914, FA09DRAFT_332500, FA09DRAFT_331503, FA09DRAFT_346792, FA09DRAFT_330860, FA09DRAFT_339075, FA09DRAFT_297199, FA09DRAFT_329944, FA09DRAFT_329487, FA09DRAFT_307089, FA09DRAFT_338534, FA09DRAFT_345787, FA09DRAFT_328877, FA09DRAFT_117411, FA09DRAFT_358287, FA09DRAFT_342186, FA09DRAFT_327997, FA09DRAFT_328239
Transcription factor TFIIK complex, and Transcription factor TFIIE complex: FA09DRAFT_344014, FA09DRAFT_331362, FA09DRAFT_330921, FA09DRAFT_358515, FA09DRAFT_327960
Alcohol dehydrogenase (NAD+) activity, and Alcohol dehydrogenase, zinc-type, conserved site: FA09DRAFT_303007, FA09DRAFT_341962, FA09DRAFT_323253, FA09DRAFT_331745, FA09DRAFT_302973, FA09DRAFT_320914, FA09DRAFT_332500, FA09DRAFT_331503, FA09DRAFT_346792, FA09DRAFT_297199, FA09DRAFT_329944, FA09DRAFT_329487, FA09DRAFT_307089, FA09DRAFT_345787, FA09DRAFT_328877, FA09DRAFT_117411, FA09DRAFT_342186, FA09DRAFT_327997, FA09DRAFT_328239
Alcohol dehydrogenase (NAD+) activity, and Response to nitrosative stress: FA09DRAFT_341962, FA09DRAFT_331745, FA09DRAFT_320914, FA09DRAFT_332500, FA09DRAFT_329944, FA09DRAFT_329487, FA09DRAFT_307089, FA09DRAFT_345787, FA09DRAFT_117411, FA09DRAFT_342186, FA09DRAFT_327997, FA09DRAFT_328239
Alcohol dehydrogenase (NAD+) activity, and Thiamine pyrophosphate enzyme, TPP-binding: FA09DRAFT_341962, FA09DRAFT_332500, FA09DRAFT_345787, FA09DRAFT_342186, FA09DRAFT_327997, FA09DRAFT_328239
Sorbitol dehydrogenase-like, and Neurotransmitter clearance: FA09DRAFT_303007, FA09DRAFT_331503, FA09DRAFT_346792, FA09DRAFT_297199, FA09DRAFT_328877
Formation of xylulose-5-phosphate, and Oxidoreductase family, C-terminal alpha/beta domain: FA09DRAFT_342984, FA09DRAFT_328540, FA09DRAFT_327993, FA09DRAFT_113973, FA09DRAFT_315104
Beta-glucosidase activity, and Glycosyl hydrolases family 32: FA09DRAFT_330902, FA09DRAFT_332380, FA09DRAFT_334541, FA09DRAFT_319263, FA09DRAFT_316910, FA09DRAFT_317885, FA09DRAFT_328196, FA09DRAFT_327398, FA09DRAFT_304067, FA09DRAFT_335978
Glycosyl hydrolases family 32, and Fibronectin type III-like domain: FA09DRAFT_330902, FA09DRAFT_332380, FA09DRAFT_334541, FA09DRAFT_319263, FA09DRAFT_304067
Transcription factor TFIIA complex, and Transcription factor TFIIF complex: FA09DRAFT_331750, FA09DRAFT_343940, FA09DRAFT_329506, FA09DRAFT_359896, FA09DRAFT_327487
Mixed, incl. Cytochrome P450 - arranged by substrate type, and AMP-binding enzyme: FA09DRAFT_341738, FA09DRAFT_172529, FA09DRAFT_303064, FA09DRAFT_332501, FA09DRAFT_363375, FA09DRAFT_341173, FA09DRAFT_332179, FA09DRAFT_332149, FA09DRAFT_291881, FA09DRAFT_340721, FA09DRAFT_332150, FA09DRAFT_331461, FA09DRAFT_299861, FA09DRAFT_331155, FA09DRAFT_322884, FA09DRAFT_361900, FA09DRAFT_340677, FA09DRAFT_310998, FA09DRAFT_330948, FA09DRAFT_352794, FA09DRAFT_284146, FA09DRAFT_299712, FA09DRAFT_346357, FA09DRAFT_331219, FA09DRAFT_361539, MED17, FA09DRAFT_360751, FA09DRAFT_320772, FA09DRAFT_361250, FA09DRAFT_339146, MED4, FA09DRAFT_57826, FA09DRAFT_296554, FA09DRAFT_361447, FA09DRAFT_330824, FA09DRAFT_329436, FA09DRAFT_338575, FA09DRAFT_329000, FA09DRAFT_360866, FA09DRAFT_306766, FA09DRAFT_329443, FA09DRAFT_329512, FA09DRAFT_256385, FA09DRAFT_329636, FA09DRAFT_328678, FA09DRAFT_318243, FA09DRAFT_329211, MED6, FA09DRAFT_328593, FA09DRAFT_270019, FA09DRAFT_328310, FA09DRAFT_328331, FA09DRAFT_342562, FA09DRAFT_336501, FA09DRAFT_358392, FA09DRAFT_345202, FA09DRAFT_324593, FA09DRAFT_328662, MED10, FA09DRAFT_327537
Mixed, incl. Mediator complex, and Cytochrome P450 - arranged by substrate type: FA09DRAFT_172529, FA09DRAFT_303064, FA09DRAFT_332501, FA09DRAFT_341173, FA09DRAFT_332149, FA09DRAFT_291881, FA09DRAFT_332150, FA09DRAFT_331461, FA09DRAFT_299861, FA09DRAFT_331155, FA09DRAFT_340677, FA09DRAFT_310998, FA09DRAFT_330948, FA09DRAFT_352794, FA09DRAFT_284146, FA09DRAFT_346357, FA09DRAFT_331219, MED17, FA09DRAFT_360751, FA09DRAFT_320772, FA09DRAFT_361250, FA09DRAFT_339146, MED4, FA09DRAFT_57826, FA09DRAFT_361447, FA09DRAFT_330824, FA09DRAFT_338575, FA09DRAFT_329000, FA09DRAFT_360866, FA09DRAFT_306766, FA09DRAFT_329636, FA09DRAFT_318243, MED6, FA09DRAFT_328593, FA09DRAFT_270019, FA09DRAFT_328310, FA09DRAFT_328331, FA09DRAFT_342562, FA09DRAFT_358392, FA09DRAFT_345202, FA09DRAFT_328662, MED10, FA09DRAFT_327537
Mixed, incl. Mediator complex, and AMP-binding enzyme, C-terminal domain superfamily: FA09DRAFT_172529, FA09DRAFT_303064, FA09DRAFT_332501, FA09DRAFT_332149, FA09DRAFT_332150, FA09DRAFT_331461, FA09DRAFT_331155, FA09DRAFT_340677, FA09DRAFT_310998, FA09DRAFT_330948, FA09DRAFT_352794, FA09DRAFT_284146, FA09DRAFT_346357, FA09DRAFT_331219, MED17, FA09DRAFT_360751, FA09DRAFT_320772, FA09DRAFT_361250, FA09DRAFT_339146, MED4, FA09DRAFT_57826, FA09DRAFT_361447, FA09DRAFT_330824, FA09DRAFT_338575, FA09DRAFT_329000, FA09DRAFT_360866, FA09DRAFT_306766, FA09DRAFT_318243, MED6, FA09DRAFT_328593, FA09DRAFT_328310, FA09DRAFT_328331, FA09DRAFT_342562, FA09DRAFT_358392, FA09DRAFT_345202, FA09DRAFT_328662, MED10, FA09DRAFT_327537
Mixed, incl. Mediator complex, and AMP-binding enzyme C-terminal domain: FA09DRAFT_172529, FA09DRAFT_332501, FA09DRAFT_332149, FA09DRAFT_332150, FA09DRAFT_331461, FA09DRAFT_340677, FA09DRAFT_310998, FA09DRAFT_330948, FA09DRAFT_284146, FA09DRAFT_346357, FA09DRAFT_331219, MED17, FA09DRAFT_360751, FA09DRAFT_320772, FA09DRAFT_361250, FA09DRAFT_339146, MED4, FA09DRAFT_57826, FA09DRAFT_338575, FA09DRAFT_329000, FA09DRAFT_360866, FA09DRAFT_306766, FA09DRAFT_318243, MED6, FA09DRAFT_328593, FA09DRAFT_328310, FA09DRAFT_328331, FA09DRAFT_358392, FA09DRAFT_345202, FA09DRAFT_328662, MED10, FA09DRAFT_327537
Mediator complex, and AMP-binding enzyme C-terminal domain: FA09DRAFT_172529, FA09DRAFT_332501, FA09DRAFT_332150, FA09DRAFT_331461, FA09DRAFT_310998, FA09DRAFT_330948, FA09DRAFT_284146, FA09DRAFT_346357, FA09DRAFT_331219, MED17, FA09DRAFT_320772, FA09DRAFT_361250, FA09DRAFT_339146, MED4, FA09DRAFT_57826, FA09DRAFT_338575, FA09DRAFT_329000, FA09DRAFT_306766, FA09DRAFT_318243, MED6, FA09DRAFT_328593, FA09DRAFT_328310, FA09DRAFT_358392, FA09DRAFT_345202, FA09DRAFT_328662, MED10
Mediator complex, and Dolichyldiphosphatase activity: FA09DRAFT_332150, FA09DRAFT_331461, FA09DRAFT_310998, FA09DRAFT_330948, FA09DRAFT_346357, FA09DRAFT_331219, MED17, FA09DRAFT_320772, FA09DRAFT_361250, FA09DRAFT_339146, MED4, FA09DRAFT_57826, FA09DRAFT_329000, FA09DRAFT_306766, FA09DRAFT_318243, MED6, FA09DRAFT_328593, FA09DRAFT_328310, FA09DRAFT_358392, FA09DRAFT_345202, MED10
Mediator complex, and Cytochrome P450, E-class, group I: FA09DRAFT_331461, FA09DRAFT_310998, FA09DRAFT_346357, MED17, FA09DRAFT_320772, FA09DRAFT_361250, FA09DRAFT_339146, MED4, FA09DRAFT_329000, FA09DRAFT_318243, MED6, FA09DRAFT_328593, FA09DRAFT_328310, FA09DRAFT_358392, FA09DRAFT_345202, MED10
Mediator complex: FA09DRAFT_346357, MED17, FA09DRAFT_320772, FA09DRAFT_361250, MED4, FA09DRAFT_329000, FA09DRAFT_318243, MED6, FA09DRAFT_328310, FA09DRAFT_358392, MED10
Core mediator complex: FA09DRAFT_361250, FA09DRAFT_318243, MED6, FA09DRAFT_328310, MED10
Mixed, incl. Amino acid adenylation domain, and Phosphopantetheine binding: FA09DRAFT_341738, FA09DRAFT_363375, FA09DRAFT_332179, FA09DRAFT_340721, FA09DRAFT_361539, FA09DRAFT_329436, FA09DRAFT_329443, FA09DRAFT_328678, FA09DRAFT_329211, FA09DRAFT_336501, FA09DRAFT_324593
Amino acid adenylation domain, and Vitamin B5 (pantothenate) metabolism: FA09DRAFT_363375, FA09DRAFT_332179, FA09DRAFT_340721, FA09DRAFT_361539, FA09DRAFT_329211, FA09DRAFT_324593
Transcription factor TFIID complex: FA09DRAFT_332050, FA09DRAFT_145958, FA09DRAFT_332544, FA09DRAFT_331628, FA09DRAFT_320530, FA09DRAFT_361515, FA09DRAFT_360354, FA09DRAFT_360824, FA09DRAFT_331037, FA09DRAFT_360400, FA09DRAFT_285481, FA09DRAFT_345389
Cutin, suberine and wax biosynthesis, and Thioester reductase-like domain: FA09DRAFT_341738, FA09DRAFT_329436, FA09DRAFT_329443, FA09DRAFT_328678, FA09DRAFT_336501
Biosynthesis of maresins, and Ubiquitin domain: FA09DRAFT_347126, FA09DRAFT_319074, FA09DRAFT_329545, FA09DRAFT_117978, FA09DRAFT_303090
Transcription factor TFIID complex: FA09DRAFT_332050, FA09DRAFT_145958, FA09DRAFT_331628, FA09DRAFT_320530, FA09DRAFT_361515, FA09DRAFT_360354, FA09DRAFT_360824
Mixed, incl. ER-bound oxygenase mpaB/mpaB/Rubber oxygenase, catalytic domain, and 6-phosphogluconolactonase activity: FA09DRAFT_340972, FA09DRAFT_343296, FA09DRAFT_324725, FA09DRAFT_110309, FA09DRAFT_292452
Synthesis of very long-chain fatty acyl-CoAs, and Fatty acid desaturase: FA09DRAFT_362979, FA09DRAFT_331994, FA09DRAFT_331869, FA09DRAFT_326912, FA09DRAFT_331230, FA09DRAFT_320397, FA09DRAFT_330998, FA09DRAFT_329467, FA09DRAFT_296603, FA09DRAFT_330335, FA09DRAFT_328706, FA09DRAFT_358826, FA09DRAFT_314307, FA09DRAFT_303150, FA09DRAFT_292472
Synthesis of very long-chain fatty acyl-CoAs, and Fatty acid desaturase: FA09DRAFT_331994, FA09DRAFT_326912, FA09DRAFT_320397, FA09DRAFT_330998, FA09DRAFT_329467, FA09DRAFT_296603, FA09DRAFT_330335, FA09DRAFT_328706, FA09DRAFT_303150, FA09DRAFT_292472
Synthesis of very long-chain fatty acyl-CoAs: FA09DRAFT_331994, FA09DRAFT_320397, FA09DRAFT_296603, FA09DRAFT_330335, FA09DRAFT_328706
Mixed, incl. UDP-glucuronosyl/UDP-glucosyltransferase, and Sulfuric ester hydrolase activity: FA09DRAFT_332408, FA09DRAFT_301984, FA09DRAFT_134406, FA09DRAFT_300566, FA09DRAFT_339600, FA09DRAFT_329786, FA09DRAFT_334177, FA09DRAFT_329531, FA09DRAFT_328184, FA09DRAFT_305160, FA09DRAFT_327268
Mixed, incl. Sulfuric ester hydrolase activity, and Cognition: FA09DRAFT_332408, FA09DRAFT_300566, FA09DRAFT_339600, FA09DRAFT_329786, FA09DRAFT_334177, FA09DRAFT_305160
